Organism: Sunxiuqinia elliptica. Proteins placed by automatic annotation (unreviewed entries).

Member: dTDP-4-dehydrorhamnose 3,5-epimerase (EC 5.1.3.13). Genes: SAMN05216283_106126 (A0A1I2INK9), SAMN05216283_109181 (A0A1I2JR29)
  dTDP-4-dehydro-6-deoxy-alpha-D-glucose = dTDP-4-dehydro-beta-L-rhamnose [RHEA:16969]
Member: dTDP-4-dehydrorhamnose reductase (EC 1.1.1.133). Genes: SAMN05216283_106127 (A0A1I2IR57)
  dTDP-beta-L-rhamnose + NADP(+) = dTDP-4-dehydro-beta-L-rhamnose + NADPH + H(+) [RHEA:21796]

Pathway: dTDP-L-rhamnose biosynthesis (carbohydrate biosynthesis) in Sunxiuqinia elliptica.
